Pantothenate and CoA biosynthesis - Medicago truncatula (barrel medic)
KEGG pathway mtr00770
Organism: Medicago truncatula (barrel medic) (Eukaryotes > Plants > Eudicots > Pea family)
Projected from a reference pathway through KEGG orthologs, so not all of it need apply to this organism.
Class: Metabolism > Metabolism of cofactors and vitamins

[Coenzyme A biosynthesis, pantothenate => CoA (module M00120, complete in this genome)]
Step 1: Pantothenate => D-4'-Phosphopantothenate. ATP + Pantothenate <=> ADP + D-4'-Phosphopantothenate (R03018, EC 2.7.1.33). Catalysed by type II pantothenate kinase: 25501357.
Step 2: D-4'-Phosphopantothenate => (R)-4'-Phosphopantothenoyl-L-cysteine. ATP + D-4'-Phosphopantothenate + L-Cysteine <=> AMP + Diphosphate + (R)-4'-Phosphopantothenoyl-L-cysteine (R04230, EC 6.3.2.51). Catalysed by phosphopantothenate---cysteine ligase (ATP): 11440221, 25489392.
Step 3: (R)-4'-Phosphopantothenoyl-L-cysteine => Pantetheine 4'-phosphate. (R)-4'-Phosphopantothenoyl-L-cysteine <=> Pantetheine 4'-phosphate + CO2 (R03269, EC 4.1.1.36). Catalysed by phosphopantothenoylcysteine decarboxylase: 11428724, 11432104, 11432105, 11435867, 11446329.
Step 4: Pantetheine 4'-phosphate <=> Dephospho-CoA. ATP + Pantetheine 4'-phosphate <=> Diphosphate + Dephospho-CoA (R03035, EC 2.7.7.3). Catalysed by pantetheine-phosphate adenylyltransferase: 11441107.
Step 5: Dephospho-CoA => CoA. ATP + Dephospho-CoA <=> ADP + CoA (R00130, EC 2.7.1.24). Catalysed by dephospho-CoA kinase: 11431450, 11441810.

[Pyrimidine degradation, uracil => beta-alanine, thymine => 3-aminoisobutanoate (module M00046, complete in this genome)]
Step 1: Uracil <=> 5,6-Dihydrouracil. 5,6-Dihydrouracil + NADP+ <=> Uracil + NADPH + H+ (R00978, EC 1.3.1.2). Catalysed by dihydropyrimidine dehydrogenase (NADP+): 11414639.
Step 2: 5,6-Dihydrouracil => 3-Ureidopropionate. 5,6-Dihydrouracil + H2O <=> 3-Ureidopropionate (R02269, EC 3.5.2.2). Catalysed by dihydropyrimidinase: 11421464, 11434280.
Step 3: 3-Ureidopropionate => beta-Alanine. 3-Ureidopropionate + H2O <=> beta-Alanine + CO2 + Ammonia (R00905, EC 3.5.1.6). Catalysed by beta-ureidopropionase: 11406828, 11411828.
Step 4: New starting compound: Thymine => (R)-5,6-Dihydrothymine. (R)-5,6-Dihydrothymine + NADP+ <=> Thymine + NADPH + H+ (R01415, EC 1.3.1.2). Catalysed by dihydropyrimidine dehydrogenase (NADP+): 11414639.
Step 5: (R)-5,6-Dihydrothymine => (R)-3-Ureidoisobutyrate. (R)-5,6-Dihydrothymine + H2O <=> (R)-3-Ureidoisobutyrate (R03055, EC 3.5.2.2). Catalysed by dihydropyrimidinase: 11421464, 11434280.
Step 6: (R)-3-Ureidoisobutyrate => (R)-3-Amino-2-methylpropanoate. (R)-3-Ureidoisobutyrate + H2O <=> (R)-3-Amino-2-methylpropanoate + CO2 + Ammonia (R04666, EC 3.5.1.6). Catalysed by beta-ureidopropionase: 11406828, 11411828.

[Pantothenate biosynthesis, 2-oxoisovalerate/spermine => pantothenate (module M00913, partly present)]
Step 1: 3-Methyl-2-oxobutanoic acid => 2-Dehydropantoate. 5,10-Methylenetetrahydrofolate + 3-Methyl-2-oxobutanoic acid + H2O <=> Tetrahydrofolate + 2-Dehydropantoate (R01226, EC 2.1.2.11). Catalysed by 3-methyl-2-oxobutanoate hydroxymethyltransferase: 120580006, 120580007, 25491946, 25500823.
Step 2: 2-Dehydropantoate <=> (R)-Pantoate. Reaction R02472. No gene is listed for this step.
Step 3: New starting compound: Spermine => 3-Aminopropanal. Spermine + Oxygen + H2O <=> Spermidine + 3-Aminopropanal + Hydrogen peroxide (R09076, EC 1.5.3.17). Catalysed by polyamine oxidase: 11426561, 11435419, 25490550.
Step 4: 3-Aminopropanal => beta-Alanine. 3-Aminopropanal + NAD+ + H2O <=> beta-Alanine + NADH + H+ (R00904, EC 1.2.1.3). Catalysed by aldehyde dehydrogenase (NAD+): 11411505, 11413753, 11433409, 11441005, 11443205, 25482459, 25489543, 25492569, 25501312.
Step 5: (R)-Pantoate + beta-Alanine => Pantothenate. ATP + (R)-Pantoate + beta-Alanine <=> AMP + Diphosphate + Pantothenate (R02473, EC 6.3.2.1). Catalysed by pantoate--beta-alanine ligase: 11410880.

[Further reactions]
* L-Valine <=> 3-Methyl-2-oxobutanoic acid. L-Valine + 2-Oxoglutarate <=> 3-Methyl-2-oxobutanoic acid + L-Glutamate (R01214, EC 2.6.1.42). Catalysed by branched-chain amino acid aminotransferase: 11408371, 11410393, 11434910, 25490006.
* Pantetheine 4'-phosphate <=> Dephospho-CoA. Dephospho-CoA + H2O <=> Pantetheine 4'-phosphate + AMP (R03036, EC 3.6.1.9). Catalysed by ectonucleotide pyrophosphatase/phosphodiesterase family member 1/3: 11436512, 11439434.
* CoA + Apo-[acyl-carrier protein] => Acyl-carrier protein + Adenosine 3',5'-bisphosphate. CoA + Apo-[acyl-carrier protein] <=> Adenosine 3',5'-bisphosphate + Acyl-carrier protein (R01625, EC 2.7.8.-). Catalysed by 4'-phosphopantetheinyl transferase: 11436287, 25483242, 25483808.
* Pyruvate => (S)-2-Acetolactate. (S)-2-Acetolactate + CO2 <=> 2 Pyruvate (R00226, EC 2.2.1.6). Catalysed by acetolactate synthase I/II/III large subunit: 11407998, 11421182, 11425585; acetolactate synthase I/III small subunit: 11426593.
* (S)-2-Acetolactate => (R)-2,3-Dihydroxy-3-methylbutanoate. (R)-2,3-Dihydroxy-3-methylbutanoate + NADP+ <=> (S)-2-Acetolactate + NADPH + H+ (R04439, EC 1.1.1.86). Catalysed by ketol-acid reductoisomerase: 11418347.
* (R)-2,3-Dihydroxy-3-methylbutanoate => 3-Methyl-2-oxobutanoic acid. (R)-2,3-Dihydroxy-3-methylbutanoate <=> 3-Methyl-2-oxobutanoic acid + H2O (R04441, EC 4.2.1.9). Catalysed by dihydroxy-acid dehydratase: 11422645.
* Pantetheine => Pantetheine 4'-phosphate. ATP + Pantetheine <=> ADP + Pantetheine 4'-phosphate (R02971, EC 2.7.1.33). Catalysed by type II pantothenate kinase: 25501357.
* N-((R)-Pantothenoyl)-L-cysteine => (R)-4'-Phosphopantothenoyl-L-cysteine. ATP + N-((R)-Pantothenoyl)-L-cysteine <=> ADP + (R)-4'-Phosphopantothenoyl-L-cysteine (R04391, EC 2.7.1.33). Catalysed by type II pantothenate kinase: 25501357.

[Modules complete in this genome]
* Valine/isoleucine biosynthesis, pyruvate => valine / 2-oxobutanoate => isoleucine (M00019)
* Pyrimidine degradation, uracil => beta-alanine, thymine => 3-aminoisobutanoate (M00046)
* Coenzyme A biosynthesis, pantothenate => CoA (M00120)
